One subsystem of EMBL GEMs Legionella rubrilucens WA 270A C2, a genome-scale metabolic model of Legionella rubrilucens WA 270A C2: 19 reactions and 16 genes.
The model file names no subsystems; reactions are grouped by the subsystem or pathway that their identifiers have in BiGG, VMH, KEGG or MetaCyc, so a group may be only a fragment of its pathway.

1. 3-deoxy-D-arabino-heptulosonate 7-phosphate synthetase, EC 2.5.1.54
   D-Erythrose 4-phosphate + H2O + Phosphoenolpyruvate => 2-Dehydro-3-deoxy-D-arabino-heptonate 7-phosphate + Phosphate  (cytosol)
   Genes: WP_058531026.1

2. 3-dehydroquinate synthase, EC 4.2.3.4
   2-Dehydro-3-deoxy-D-arabino-heptonate 7-phosphate => 3-Dehydroquinate + Phosphate  (cytosol)
   Genes: WP_058531261.1

3. 3-dehydroquinate dehydratase, irreversible, EC 4.2.1.10
   3-Dehydroquinate => 3-Dehydroshikimate + H2O  (cytosol)
   Genes: WP_058530945.1

4. Shikimate dehydrogenase, EC 1.1.1.282
   3-Dehydroshikimate + H+ + NADPH <=> NADP+ + Shikimate  (cytosol)
   Genes: WP_058531712.1

5. Shikimate kinase, EC 2.7.1.71
   ATP + Shikimate => ADP + H+ + Shikimate 5-phosphate  (cytosol)
   Genes: WP_058527208.1

6. 3-phosphoshikimate 1-carboxyvinyltransferase, EC 2.5.1.19
   Phosphoenolpyruvate + Shikimate 5-phosphate <=> 5-O-(1-Carboxyvinyl)-3-phosphoshikimate + Phosphate  (cytosol)
   Genes: WP_058530707.1

7. Chorismate synthase, EC 4.2.3.5
   5-O-(1-Carboxyvinyl)-3-phosphoshikimate => Chorismate + Phosphate  (cytosol)
   Genes: WP_058531066.1

8. Anthranilate synthase, EC 4.1.3.27
   Chorismate + L-Glutamine => Anthranilate + L-Glutamate + H+ + Pyruvate  (cytosol)
   Genes: WP_058530374.1

9. Anthranilate phosphoribosyltransferase, EC 2.4.2.18
   Anthranilate + 5-Phospho-alpha-D-ribose 1-diphosphate => Diphosphate + N-(5-Phospho-D-ribosyl)anthranilate  (cytosol)
   Genes: WP_058530374.1 or WP_058531299.1

10. Phosphoribosylanthranilate isomerase (irreversible), EC 5.3.1.24
   N-(5-Phospho-D-ribosyl)anthranilate => 1-(2-Carboxyphenylamino)-1-deoxy-D-ribulose 5-phosphate  (cytosol)
   Genes: WP_058531404.1

11. Indole-3-glycerol-phosphate synthase, EC 4.1.1.48
   1-(2-Carboxyphenylamino)-1-deoxy-D-ribulose 5-phosphate + H+ => C'-(3-Indolyl)-glycerol 3-phosphate + CO2 + H2O  (cytosol)
   Genes: WP_058531298.1

12. Tryptophan synthase (indoleglycerol phosphate), EC 4.2.1.20
   C'-(3-Indolyl)-glycerol 3-phosphate + L-Serine => Glyceraldehyde 3-phosphate + H2O + L-Tryptophan  (cytosol)
   Genes: WP_058531405.1 and WP_058531406.1

13. Tryptophan synthase (indoleglycerol phosphate), EC 4.2.1.20
   C'-(3-Indolyl)-glycerol 3-phosphate => Glyceraldehyde 3-phosphate + Indole  (cytosol)
   Genes: WP_058531406.1

14. Tryptophan synthase (indole), EC 4.2.1.20
   Indole + L-Serine => H2O + L-Tryptophan  (cytosol)
   Genes: WP_058531405.1

15. Phenylalanine transaminase, EC 2.6.1.9
   2-Oxoglutarate + L-Phenylalanine <=> L-Glutamate + Phenylpyruvate  (cytosol)
   Genes: WP_058530356.1 or WP_058532291.1 or WP_058532664.1

16. Tyrosine transaminase, EC 2.6.1.1, 2.6.1.5, 2.6.1.57
   2-Oxoglutarate + L-Tyrosine <=> 3-(4-Hydroxyphenyl)pyruvate + L-Glutamate  (cytosol)
   Genes: WP_058530356.1 or WP_058532291.1 or WP_058532664.1

17. Chorismate mutase, EC 5.4.99.5
   Chorismate => Prephenate  (cytosol)

18. Prephenate dehydrogenase, EC 1.3.1.12
   NAD+ + Prephenate => 3-(4-Hydroxyphenyl)pyruvate + CO2 + NADH  (cytosol)
   Genes: WP_058530707.1

19. Prephenate dehydratase, EC 4.2.1.91
   H+ + Prephenate => CO2 + H2O + Phenylpyruvate  (cytosol)

Subsystem: Tyrosine, Tryptophan, and Phenylalanine Metabolism